Phosphatidylcholine biosynthesis in Tachysurus fulvidraco

Class: Phospholipid metabolism. Proteins placed by automatic annotation (unreviewed entries).

Sub-pathway: phosphatidylcholine from phosphocholine
Step 1 of 2: choline-phosphate cytidylyltransferase (EC 2.7.7.15). Genes: ccta (A0A1W5QHX0)
  phosphocholine + CTP + H(+) = CDP-choline + diphosphate [RHEA:18997]

Not placed at a step:
Member. Genes: pemt (A0A1W5QG30)
  1,2-di-(9Z,12Z,15Z-octadecatrienoyl)-sn-glycero-3-phosphoethanolamine + S-adenosyl-L-methionine = 1,2-di-(9Z,12Z,15Z-octadecatrienoyl)-sn-glycero-3-phospho-N-methylethanolamine + S-adenosyl-L-homocysteine + H(+) [RHEA:70751]
  1,2-di-(9Z,12Z,15Z-octadecatrienoyl)-sn-glycero-3-phospho-N,N-dimethylethanolamine + S-adenosyl-L-methionine = 1,2-di-(9Z,12Z,15Z-octadecatrienoyl)-sn-glycero-3-phosphocholine + S-adenosyl-L-homocysteine + H(+) [RHEA:70759]
  1,2-di-(9Z,12Z,15Z-octadecatrienoyl)-sn-glycero-3-phospho-N-methylethanolamine + S-adenosyl-L-methionine = 1,2-di-(9Z,12Z,15Z-octadecatrienoyl)-sn-glycero-3-phospho-N,N-dimethylethanolamine + S-adenosyl-L-homocysteine + H(+) [RHEA:70755]
  1,2-di-(9Z-octadecenoyl)-sn-glycero-3-phospho-N,N-dimethylethanolamine + S-adenosyl-L-methionine = 1,2-di-(9Z-octadecenoyl)-sn-glycero-3-phosphocholine + S-adenosyl-L-homocysteine + H(+) [RHEA:70623]
  1-hexadecanoyl-2-(4Z,7Z,10Z,13Z,16Z,19Z-docosahexaenoyl)-sn-glycero-3-phospho-N,N-dimethylethanolamine + S-adenosyl-L-methionine = 1-hexadecanoyl-2-(4Z,7Z,10Z,13Z,16Z,19Z-docosahexaenoyl)-sn-glycero-3-phosphocholine + S-adenosyl-L-homocysteine + H(+) [RHEA:70771]
  1,2-di-(9Z,12Z-octadecadienoyl)-sn-glycero-3-phospho-N,N-dimethylethanolamine + S-adenosyl-L-methionine = 1,2-di-(9Z,12Z-octadecadienoyl)-sn-glycero-3-phosphocholine + S-adenosyl-L-homocysteine + H(+) [RHEA:70747]
  1,2-di-(9Z-octadecenoyl)-sn-glycero-3-phospho-N-methylethanolamine + S-adenosyl-L-methionine = 1,2-di-(9Z-octadecenoyl)-sn-glycero-3-phospho-N,N-dimethylethanolamine + S-adenosyl-L-homocysteine + H(+) [RHEA:46112]
  1,2-di-(9Z,12Z-octadecadienoyl)-sn-glycero-3-phospho-N-methylethanolamine + S-adenosyl-L-methionine = 1,2-di-(9Z,12Z-octadecadienoyl)-sn-glycero-3-phospho-N,N-dimethylethanolamine + S-adenosyl-L-homocysteine + H(+) [RHEA:70743]
  1,2-di-(9Z-octadecenoyl)-sn-glycero-3-phosphoethanolamine + S-adenosyl-L-methionine = 1,2-di-(9Z-octadecenoyl)-sn-glycero-3-phospho-N-methylethanolamine + S-adenosyl-L-homocysteine + H(+) [RHEA:70619]
  1-hexadecanoyl-2-(4Z,7Z,10Z,13Z,16Z,19Z-docosahexaenoyl)-sn-glycero-3-phospho-N-methylethanolamine + S-adenosyl-L-methionine = 1-hexadecanoyl-2-(4Z,7Z,10Z,13Z,16Z,19Z-docosahexaenoyl)-sn-glycero-3-phospho-N,N-dimethylethanolamine + S-adenosyl-L-homocysteine + H(+) [RHEA:70767]
  1-hexadecanoyl-2-(4Z,7Z,10Z,13Z,16Z,19Z-docosahexaenoyl)-sn-glycero-3-phosphoethanolamine + S-adenosyl-L-methionine = 1-hexadecanoyl-2-(4Z,7Z,10Z,13Z,16Z,19Z-docosahexaenoyl)-sn-glycero-3-phospho-N-methylethanolamine + S-adenosyl-L-homocysteine + H(+) [RHEA:70763]
  1,2-di-(9Z,12Z-octadecadienoyl)-sn-glycero-3-phosphoethanolamine + S-adenosyl-L-methionine = 1,2-di-(9Z,12Z-octadecadienoyl)-sn-glycero-3-phospho-N-methylethanolamine + S-adenosyl-L-homocysteine + H(+) [RHEA:70739]
